Organism: Rickettsia conorii subsp. raoultii. Proteins placed by automatic annotation (unreviewed entries).

Sub-pathway: isocitrate from oxaloacetate
Step 1 of 2: citrate synthase (unknown stereospecificity) (EC 2.3.3.16); citrate (Si)-synthase (EC 2.3.3.1). Genes: gltA (B3TF44)
  oxaloacetate + acetyl-CoA + H2O = citrate + CoA + H(+) [RHEA:16845]

Not placed at a step:
Other members. Genes: gltA (H9XVS5), L0GGM0, ompB (A0A2H4ZEU4)

Pathway: tricarboxylic acid cycle (carbohydrate metabolism) in Rickettsia conorii subsp. raoultii.
